Pathway: Sphingolipid metabolism - Parastagonospora nodorum
KEGG pathway pno00600
Organism: Parastagonospora nodorum (Eukaryotes > Fungi > Ascomycetes > Dothideomycetes)
The steps and any description are KEGG's general ones. This genome's genes are matched to them by orthology.
Class: Metabolism > Lipid metabolism

## Sphingosine biosynthesis (module M00099, complete in this genome)
(1) Palmitoyl-CoA => 3-Dehydrosphinganine. Palmitoyl-CoA + L-Serine <=> 3-Dehydrosphinganine + CoA + CO2 (R01281, EC 2.3.1.50). Catalysed by serine palmitoyltransferase: SNOG_12023.
(2) 3-Dehydrosphinganine => Sphinganine. Sphinganine + NADP+ <=> 3-Dehydrosphinganine + NADPH + H+ (R02978, EC 1.1.1.102). Catalysed by 3-dehydrosphinganine reductase: SNOG_06762.
(3) Sphinganine => Dihydroceramide. Acyl-CoA + Sphinganine <=> CoA + Dihydroceramide (R06517, EC 2.3.1.297). Catalysed by very-long-chain ceramide synthase: SNOG_02832, SNOG_10498.
(4) Dihydroceramide => N-Acylsphingosine. Dihydroceramide + 2 Ferrocytochrome b5 + Oxygen + 2 H+ <=> N-Acylsphingosine + 2 Ferricytochrome b5 + 2 H2O (R06519, EC 1.14.19.17). Catalysed by sphingolipid 4-desaturase/C4-monooxygenase: SNOG_05241.
(5) N-Acylsphingosine => Sphingosine. N-Acylsphingosine + H2O <=> Fatty acid + Sphingosine (R01494, EC 3.5.1.23). Catalysed by neutral ceramidase: SNOG_01721.

## Sphingosine degradation (module M00100, complete in this genome)
(1) Sphingosine => Sphingosine 1-phosphate. Sphingosine + ATP <=> Sphingosine 1-phosphate + ADP (R01926, EC 2.7.1.91). Catalysed by sphingosine kinase: SNOG_15083.
(2) Sphingosine 1-phosphate => Ethanolamine phosphate. Sphingosine 1-phosphate <=> Ethanolamine phosphate + Hexadecenal (R06516, EC 4.1.2.27). Catalysed by sphinganine-1-phosphate aldolase: SNOG_07644.

## Further reactions
- N-Acylsphingosine => Glucosylceramide. UDP-glucose + N-Acylsphingosine <=> UDP + Glucosylceramide (R01497, EC 2.4.1.80). Catalysed by ceramide glucosyltransferase: SNOG_15502.
- Dihydroceramide => Sphinganine. Dihydroceramide + H2O <=> Fatty acid + Sphinganine (R06518, EC 3.5.1.23). Catalysed by dihydroceramidase: SNOG_06792, SNOG_06820; neutral ceramidase: SNOG_01721.
- Sphinganine => Sphinganine 1-phosphate. ATP + Sphinganine <=> ADP + Sphinganine 1-phosphate (R02976, EC 2.7.1.91). Catalysed by sphingosine kinase: SNOG_15083.
- Sphinganine 1-phosphate => Ethanolamine phosphate. Sphinganine 1-phosphate <=> Ethanolamine phosphate + Hexadecanal (R02464, EC 4.1.2.27). Catalysed by sphinganine-1-phosphate aldolase: SNOG_07644.
- Sphinganine 1-phosphate => Sphinganine. Sphinganine 1-phosphate + H2O <=> Sphinganine + Orthophosphate (R06520, EC 3.1.3.4, 3.1.3.-). Catalysed by dihydrosphingosine 1-phosphate phosphatase: SNOG_08629.
- Sphinganine => Phytosphingosine. Sphinganine + 2 Ferrocytochrome b5 + Oxygen + 2 H+ <=> Phytosphingosine + 2 Ferricytochrome b5 + H2O (R06525, EC 1.14.18.5). Catalysed by sphinganine C4-monooxygenase: SNOG_01984.
- Phytosphingosine => Phytoceramide. C26-CoA + Phytosphingosine <=> CoA + Phytoceramide (R06527, EC 2.3.1.297). Catalysed by very-long-chain ceramide synthase: SNOG_02832, SNOG_10498.
- Phytoceramide => Phytosphingosine. Phytoceramide + H2O <=> Fatty acid + Phytosphingosine (R06528, EC 3.5.1.23). Catalysed by neutral ceramidase: SNOG_01721.
- Dihydroceramide => Phytoceramide. Dihydroceramide + 2 Ferrocytochrome b5 + Oxygen + 2 H+ <=> Phytoceramide + 2 Ferricytochrome b5 + H2O (R06526, EC 1.14.18.5). Catalysed by sphinganine C4-monooxygenase: SNOG_01984.
- Sphingomyelin => N-Acylsphingosine. Sphingomyelin + H2O <=> N-Acylsphingosine + Choline phosphate (R02541, EC 3.1.4.12). Catalysed by sphingomyelin phosphodiesterase 2: SNOG_15875.
- Digalactosylceramide => Galactosylceramide. Digalactosylceramide + H2O <=> Galactosylceramide + D-Galactose (R04019, EC 3.2.1.22). Catalysed by alpha-galactosidase: SNOG_14716, SNOG_06073, SNOG_00615, SNOG_14799.
- Glucosylceramide => N-Acylsphingosine. Glucosylceramide + H2O <=> D-Glucose + N-Acylsphingosine (R01498, EC 3.2.1.45). Catalysed by glucosylceramidase: SNOG_02067.
- Lactosylceramide => Glucosylceramide. Lactosylceramide + H2O <=> Glucosylceramide + D-Galactose (R03355, EC 3.2.1.23). Catalysed by beta-galactosidase: SNOG_14548, SNOG_03550, SNOG_16366.
- Gangliotriaosylceramide-II3 sulfate => Lactosylceramide sulfate. Gangliotriaosylceramide-II3 sulfate + H2O <=> Lactosylceramide sulfate + N-Acetyl-D-galactosamine (R12963, EC 3.2.1.52). Catalysed by hexosaminidase: SNOG_10749, SNOG_09570, SNOG_12118.
- Globoside => alpha-D-Galactosyl-(1->4)-beta-D-galactosyl-(1->4)-beta-D-glucosyl-(1<->1)-ceramide. alpha-D-Galactosyl-(1->4)-beta-D-galactosyl-(1->4)-beta-D-glucosyl-(1<->1)-ceramide + N-Acetyl-D-galactosamine <=> Globoside + H2O (R04184, EC 3.2.1.52). Catalysed by hexosaminidase: SNOG_10749, SNOG_09570, SNOG_12118.
- alpha-D-Galactosyl-(1->4)-beta-D-galactosyl-(1->4)-beta-D-glucosyl-(1<->1)-ceramide => Lactosylceramide. alpha-D-Galactosyl-(1->4)-beta-D-galactosyl-(1->4)-beta-D-glucosyl-(1<->1)-ceramide + H2O <=> D-Galactose + Lactosylceramide (R03618, EC 3.2.1.22). Catalysed by alpha-galactosidase: SNOG_14716, SNOG_06073, SNOG_00615, SNOG_14799.
- N-Acetyl-D-galactosaminyl-(N-acetylneuraminyl)-D-galactosyl-D-glucosylceramide => GM3. N-Acetyl-D-galactosaminyl-(N-acetylneuraminyl)-D-galactosyl-D-glucosylceramide + H2O <=> GM3 + N-Acetyl-D-galactosamine (R04586, EC 3.2.1.52). Catalysed by hexosaminidase: SNOG_10749, SNOG_09570, SNOG_12118.
- GA2 => Lactosylceramide. GA2 + H2O <=> Lactosylceramide + N-Acetyl-D-galactosamine (R03492, EC 3.2.1.52). Catalysed by hexosaminidase: SNOG_10749, SNOG_09570, SNOG_12118.
- D-Glucosylsphingosine => Sphingosine. D-Glucosylsphingosine + H2O <=> D-Glucose + Sphingosine (R13178, EC 3.2.1.45). Catalysed by glucosylceramidase: SNOG_02067.

## Modules complete in this genome
- Sphingosine biosynthesis (M00099)
- Sphingosine degradation (M00100)
- Ceramide biosynthesis (M00094)
